EMBL GEMs Sulfurihydrogenibium yellowstonense SS 5: Oxidative Phosphorylation
Organism: Sulfurihydrogenibium yellowstonense SS 5
7 reactions and 6 genes.
The model file names no subsystems; reactions are grouped by the subsystem or pathway that their identifiers have in BiGG, VMH, KEGG or MetaCyc, so a group may be only a fragment of its pathway.

1. ATP synthase (four protons for one ATP) (periplasm), EC 3.6.3.14
   ADP [cytosol] + Phosphate [cytosol] + 4 H+ [periplasm] → ATP [cytosol] + 3 H+ [cytosol] + H2O [cytosol]

2. Calcium transport via ABC system, EC 3.6.3.8
   ATP [cytosol] + H2O [cytosol] + Calcium [extracellular space] → ADP [cytosol] + Calcium [cytosol] + H+ [cytosol] + Phosphate [cytosol]
   Genes: WP_007546141.1

3. Cytochrome oxidase bd (menaquinol-8: 2 protons) (periplasm)
   2 H+ [cytosol] + Menaquinol 8 [cytosol] + 0.5 O2 [cytosol] → H2O [cytosol] + Menaquinone 8 [cytosol] + 2 H+ [periplasm]
   Genes: WP_007545768.1 and WP_007545771.1

4. Cytochrome oxidase bd (ubiquinol-8: 2 protons) (periplasm)
   2 H+ [cytosol] + 0.5 O2 [cytosol] + Ubiquinol-8 [cytosol] → H2O [cytosol] + Ubiquinone-8 [cytosol] + 2 H+ [periplasm]
   Genes: WP_007545768.1 and WP_007545771.1

5. Formate dehydrogenase (quinone-8: 2 protons), EC 1.2.2.1
   Formate [cytosol] + 3 H+ [cytosol] + Ubiquinone-8 [cytosol] → CO2 [cytosol] + Ubiquinol-8 [cytosol] + 2 H+ [extracellular space]
   Genes: WP_007546136.1

6. NADH dehydrogenase (ubiquinone-8 )
   H+ + NADH + Ubiquinone-8 → NAD+ + Ubiquinol-8  (cytosol)
   Genes: WP_007546486.1

7. QRr
   H+ + NADPH + Ubiquinone → NADP+ + Ubiquinol  (cytosol)
   Genes: WP_007546433.1

Genes: WP_007546141.1, WP_007545768.1, WP_007545771.1, WP_007546136.1, WP_007546486.1, WP_007546433.1